A KEGG organism pathway
Organism: Natrinema halophilum (Prokaryotes > Archaea > Methanobacteriota > Natrinema)
Derived from the reference map by orthology, which does not show that the pathway is active here.

[Reaction sequence 1]
Step 1: 5-Phospho-alpha-D-ribose 1-diphosphate <=> 1-(5-Phospho-D-ribosyl)-ATP. 1-(5-Phospho-D-ribosyl)-ATP + Diphosphate <=> ATP + 5-Phospho-alpha-D-ribose 1-diphosphate (R01071, EC 2.4.2.17). Catalysed by ATP phosphoribosyltransferase: hisG (HYG82_14040).
Step 2: 1-(5-Phospho-D-ribosyl)-ATP => Phosphoribosyl-AMP. 1-(5-Phospho-D-ribosyl)-ATP + H2O <=> Phosphoribosyl-AMP + Diphosphate (R04035, EC 3.6.1.31). Catalysed by phosphoribosyl-ATP pyrophosphohydrolase: hisE (HYG82_11105).
Step 3: Phosphoribosyl-AMP => 5-(5-Phospho-D-ribosylaminoformimino)-1-(5-phosphoribosyl)-imidazole-4-carboxamide. Phosphoribosyl-AMP + H2O <=> 5-(5-Phospho-D-ribosylaminoformimino)-1-(5-phosphoribosyl)-imidazole-4-carboxamide (R04037, EC 3.5.4.19). Catalysed by phosphoribosyl-AMP cyclohydrolase: hisI (HYG82_13855).
Step 4: 5-(5-Phospho-D-ribosylaminoformimino)-1-(5-phosphoribosyl)-imidazole-4-carboxamide <=> N-(5'-Phospho-D-1'-ribulosylformimino)-5-amino-1-(5''-phospho-D-ribosyl)-4-imidazolecarboxamide (R04640, EC 5.3.1.16). Catalysed by phosphoribosylformimino-5-aminoimidazole carboxamide ribotide isomerase: hisA (HYG82_13575).
Step 5: N-(5'-Phospho-D-1'-ribulosylformimino)-5-amino-1-(5''-phospho-D-ribosyl)-4-imidazolecarboxamide => D-erythro-1-(Imidazol-4-yl)glycerol 3-phosphate. N-(5'-Phospho-D-1'-ribulosylformimino)-5-amino-1-(5''-phospho-D-ribosyl)-4-imidazolecarboxamide + L-Glutamine <=> D-erythro-1-(Imidazol-4-yl)glycerol 3-phosphate + 1-(5'-Phosphoribosyl)-5-amino-4-imidazolecarboxamide + L-Glutamate (R04558, EC 4.3.2.10). Catalysed by imidazole glycerol-phosphate synthase subunit HisF: hisF (HYG82_01885); imidazole glycerol-phosphate synthase subunit HisH: hisH (HYG82_07405).
Step 6: D-erythro-1-(Imidazol-4-yl)glycerol 3-phosphate => 3-(Imidazol-4-yl)-2-oxopropyl phosphate. D-erythro-1-(Imidazol-4-yl)glycerol 3-phosphate <=> 3-(Imidazol-4-yl)-2-oxopropyl phosphate + H2O (R03457, EC 4.2.1.19). Catalysed by imidazoleglycerol-phosphate dehydratase: hisB (HYG82_13565).
Step 7: 3-(Imidazol-4-yl)-2-oxopropyl phosphate <=> L-Histidinol phosphate. L-Histidinol phosphate + 2-Oxoglutarate <=> 3-(Imidazol-4-yl)-2-oxopropyl phosphate + L-Glutamate (R03243, EC 2.6.1.9). Catalysed by histidinol-phosphate aminotransferase: hisC (HYG82_02625).
Step 8: L-Histidinol phosphate => L-Histidinol. L-Histidinol phosphate + H2O <=> L-Histidinol + Orthophosphate (R03013, EC 3.1.3.15). Catalysed by histidinol-phosphatase (PHP family): HYG82_00535.
Step 9: L-Histidinol => L-Histidinal. L-Histidinol + NAD+ <=> L-Histidinal + NADH + H+ (R03012, EC 1.1.1.23). Catalysed by histidinol dehydrogenase: hisD (HYG82_02240).
Step 10: L-Histidinal => L-Histidine. L-Histidinal + H2O + NAD+ <=> L-Histidine + NADH + H+ (R01163, EC 1.1.1.23). Catalysed by histidinol dehydrogenase: hisD.

[Further reactions]
* Imidazole-4-acetaldehyde => Imidazole-4-acetate. Imidazole-4-acetaldehyde + NAD+ + H2O <=> Imidazole-4-acetate + NADH + H+ (R04065, EC 1.2.1.3). Catalysed by aldehyde dehydrogenase (NAD+): HYG82_00685, HYG82_03270, HYG82_06650, HYG82_15425, HYG82_21540.

This pathway is Histidine metabolism - Natrinema halophilum.
KEGG pathway haly00340
Class: Metabolism > Amino acid metabolism

[Modules complete in this genome]
* Histidine biosynthesis, PRPP => histidine (M00026)
